Organism: Oricola cellulosilytica. Proteins placed by automatic annotation (unreviewed entries).

Member: aldose 1-epimerase (EC 5.1.3.3). Genes: E0D97_05420 (A0A4R0PFV6)
  alpha-D-glucose = beta-D-glucose [RHEA:10264]

Pathway: hexose metabolism (carbohydrate metabolism) in Oricola cellulosilytica.
